A KEGG organism pathway
Organism: Sulfurimonas sediminis (Prokaryotes > Bacteria > Campylobacterota > Sulfurimonas)
Projected from a reference pathway through KEGG orthologs, so not all of it need apply to this organism.

Reaction sequence 1 (genes listed for only part of it)
1. GTP => 2,5-Diamino-6-(5-phospho-D-ribosylamino)pyrimidin-4(3H)-one. GTP + 4 H2O <=> Formate + 2,5-Diamino-6-(5-phospho-D-ribosylamino)pyrimidin-4(3H)-one + 2 Orthophosphate (R00425, EC 3.5.4.25). Catalysed by GTP cyclohydrolase II: ribA (FJR45_02110); 3,4-dihydroxy 2-butanone 4-phosphate synthase / GTP cyclohydrolase II: FJR45_07170.
2. 2,5-Diamino-6-(5-phospho-D-ribosylamino)pyrimidin-4(3H)-one => 5-Amino-6-(5'-phosphoribosylamino)uracil. 2,5-Diamino-6-(5-phospho-D-ribosylamino)pyrimidin-4(3H)-one + H2O <=> 5-Amino-6-(5'-phosphoribosylamino)uracil + Ammonia (R03459, EC 3.5.4.26). Catalysed by diaminohydroxyphosphoribosylaminopyrimidine deaminase / 5-amino-6-(5-phosphoribosylamino)uracil reductase: ribD (FJR45_03920).
3. 5-Amino-6-(5'-phosphoribosylamino)uracil => 5-Amino-6-(5'-phospho-D-ribitylamino)uracil. 5-Amino-6-(5'-phospho-D-ribitylamino)uracil + NADP+ <=> 5-Amino-6-(5'-phosphoribosylamino)uracil + NADPH + H+ (R03458, EC 1.1.1.193). Catalysed by diaminohydroxyphosphoribosylaminopyrimidine deaminase / 5-amino-6-(5-phosphoribosylamino)uracil reductase: ribD.
4. 5-Amino-6-(5'-phospho-D-ribitylamino)uracil => 5-Amino-6-(1-D-ribitylamino)uracil. Reaction R07280. No gene is listed for this step.
5. New starting compound: D-Ribulose 5-phosphate => L-3,4-Dihydroxybutan-2-one 4-phosphate. D-Ribulose 5-phosphate <=> L-3,4-Dihydroxybutan-2-one 4-phosphate + Formate (R07281, EC 4.1.99.12). Catalysed by 3,4-dihydroxy 2-butanone 4-phosphate synthase / GTP cyclohydrolase II: FJR45_07170.
6. 5-Amino-6-(1-D-ribitylamino)uracil + L-3,4-Dihydroxybutan-2-one 4-phosphate => 6,7-Dimethyl-8-(D-ribityl)lumazine. 5-Amino-6-(1-D-ribitylamino)uracil + L-3,4-Dihydroxybutan-2-one 4-phosphate <=> 6,7-Dimethyl-8-(D-ribityl)lumazine + 2 H2O + Orthophosphate (R04457, EC 2.5.1.78). Catalysed by 6,7-dimethyl-8-ribityllumazine synthase: FJR45_02195.
7. 6,7-Dimethyl-8-(D-ribityl)lumazine => Riboflavin. 2 6,7-Dimethyl-8-(D-ribityl)lumazine <=> Riboflavin + 5-Amino-6-(1-D-ribitylamino)uracil (R00066, EC 2.5.1.9). Catalysed by riboflavin synthase: ribE (FJR45_10870).
8. Riboflavin => FMN. ATP + Riboflavin <=> ADP + FMN (R00549, EC 2.7.1.26). Catalysed by riboflavin kinase / FMN adenylyltransferase: FJR45_08085.
9. FMN => FAD. ATP + FMN <=> Diphosphate + FAD (R00161, EC 2.7.7.2). Catalysed by riboflavin kinase / FMN adenylyltransferase: FJR45_08085.

Further reactions
Dimethylallyl phosphate + Reduced FMN => Prenylated FMNH2. Dimethylallyl phosphate + Reduced FMN <=> Prenylated FMNH2 + Orthophosphate (R11225, EC 2.5.1.129). Catalysed by flavin prenyltransferase: FJR45_06745.

Name of this pathway: Riboflavin metabolism - Sulfurimonas sediminis
KEGG pathway ssei00740
Class: Metabolism > Metabolism of cofactors and vitamins
